AGORA2 Geimonas aurantiaca T 27: Fructose and mannose metabolism
Organism: Geimonas aurantiaca T 27
4 reactions and 5 genes.
Reactions are grouped by the subsystem they have in other AGORA2 strains.

1. Hexokinase (D-Fructose:ATP), EC 2.7.1.1, 2.7.1.4
   ATP + D-Fructose => ADP + D-Fructose 6-phosphate + proton  (cytoplasm)

2. Mannose-1-Phosphate Guanylyltransferase (GDP), EC 2.7.7.22
   GDP + proton + D-Mannose 1-phosphate => GDP-alpha-D-mannose(2-) + hydrogenphosphate  (cytoplasm)
   Genes: GAU_RS18300 or GAU_RS07880

3. GDP-D-Mannose Dehydratase, EC 4.2.1.47
   GDP-alpha-D-mannose(2-) => GDP-4-dehydro-6-deoxy-alpha-D-mannose(2-) + Water  (cytoplasm)
   Genes: GAU_RS10110

4. Phosphomannomutase, EC 5.4.2.8
   D-Mannose 1-phosphate <=> D-Mannose 6-phosphate  (cytoplasm)
   Genes: GAU_RS08455 or GAU_RS12500